Pathway: Chloroalkane and chloroalkene degradation - Comamonas terrigena
KEGG pathway ctez00625
Organism: Comamonas terrigena (Prokaryotes > Bacteria > Betaproteobacteria > Comamonas)
The steps and any description are KEGG's general ones. This genome's genes are matched to them by orthology.
Only part of this genome's gene assignments is listed here.
Class: Metabolism > Xenobiotics biodegradation and metabolism

## Reactions
  Chloroacetaldehyde => Chloroacetic acid. Chloroacetaldehyde + NAD+ + H2O <=> Chloroacetic acid + NADH + H+ (R05286, EC 1.2.1.3). Catalysed by aldehyde dehydrogenase (NAD+): CT3_13900.
  trans-3-Chloro-2-propene-1-ol => trans-3-Chloroallyl aldehyde. trans-3-Chloro-2-propene-1-ol + NAD+ <=> trans-3-Chloroallyl aldehyde + NADH + H+ (R05233, EC 1.1.1.1). Catalysed by S-(hydroxymethyl)glutathione dehydrogenase / alcohol dehydrogenase: adhC (CT3_30600); alcohol dehydrogenase, propanol-preferring: adhA (CT3_36910).
  trans-3-Chloroallyl aldehyde => trans-3-Chloroacrylic acid. trans-3-Chloroallyl aldehyde + H2O <=> trans-3-Chloroacrylic acid + 2 H+ (R05237, EC 1.2.1.3). Catalysed by aldehyde dehydrogenase (NAD+): CT3_13900.
  cis-3-Chloro-2-propene-1-ol => cis-3-Chloroallyl aldehyde. cis-3-Chloro-2-propene-1-ol + NAD+ <=> cis-3-Chloroallyl aldehyde + NADH + H+ (R05234, EC 1.1.1.1). Catalysed by S-(hydroxymethyl)glutathione dehydrogenase / alcohol dehydrogenase: adhC; alcohol dehydrogenase, propanol-preferring: adhA.
  cis-3-Chloroallyl aldehyde => cis-3-Chloroacrylic acid. cis-3-Chloroallyl aldehyde + H2O <=> cis-3-Chloroacrylic acid + 2 H+ (R05238, EC 1.2.1.3). Catalysed by aldehyde dehydrogenase (NAD+): CT3_13900.
